A KEGG organism pathway
Organism: Pseudomonas aeruginosa SCV20265 (Prokaryotes > Bacteria > other Gammaproteobacteria > Pseudomonas)
Derived from the reference map by orthology, which does not show that the pathway is active here.

[Reaction sequence 1]
1. 5-Phospho-alpha-D-ribose 1-diphosphate + L-Glutamine => 5-Phosphoribosylamine. 5-Phosphoribosylamine + Diphosphate + L-Glutamate <=> L-Glutamine + 5-Phospho-alpha-D-ribose 1-diphosphate + H2O (R01072, EC 2.4.2.14). Catalysed by amidophosphoribosyltransferase: SCV20265_1940.
2. 5-Phosphoribosylamine => 5'-Phosphoribosylglycinamide. ATP + 5-Phosphoribosylamine + Glycine <=> ADP + Orthophosphate + 5'-Phosphoribosylglycinamide (R04144, EC 6.3.4.13). Catalysed by phosphoribosylamine---glycine ligase: SCV20265_5514.
3. 5'-Phosphoribosylglycinamide => 5'-Phosphoribosyl-N-formylglycinamide. 10-Formyltetrahydrofolate + 5'-Phosphoribosylglycinamide <=> Tetrahydrofolate + 5'-Phosphoribosyl-N-formylglycinamide (R04325, EC 2.1.2.2). Catalysed by phosphoribosylglycinamide formyltransferase 1: SCV20265_4578. Alternatively: Formate + ATP + 5'-Phosphoribosylglycinamide <=> ADP + Orthophosphate + 5'-Phosphoribosyl-N-formylglycinamide (R06974, EC 6.3.1.21). Catalysed by phosphoribosylglycinamide formyltransferase 2: SCV20265_1255.
4. 5'-Phosphoribosyl-N-formylglycinamide => 2-(Formamido)-N1-(5'-phosphoribosyl)acetamidine. ATP + 5'-Phosphoribosyl-N-formylglycinamide + L-Glutamine + H2O <=> ADP + Orthophosphate + 2-(Formamido)-N1-(5'-phosphoribosyl)acetamidine + L-Glutamate (R04463, EC 6.3.5.3). Catalysed by phosphoribosylformylglycinamidine synthase: SCV20265_1242.
5. 2-(Formamido)-N1-(5'-phosphoribosyl)acetamidine => Aminoimidazole ribotide. ATP + 2-(Formamido)-N1-(5'-phosphoribosyl)acetamidine <=> ADP + Orthophosphate + Aminoimidazole ribotide (R04208, EC 6.3.3.1). Catalysed by phosphoribosylformylglycinamidine cyclo-ligase: SCV20265_4577.
6. Aminoimidazole ribotide => 5-Carboxyamino-1-(5-phospho-D-ribosyl)imidazole. ATP + Aminoimidazole ribotide + HCO3- <=> ADP + Orthophosphate + 5-Carboxyamino-1-(5-phospho-D-ribosyl)imidazole (R07404, EC 6.3.4.18). Catalysed by 5-(carboxyamino)imidazole ribonucleotide synthase: SCV20265_6155.
7. 5-Carboxyamino-1-(5-phospho-D-ribosyl)imidazole <=> 1-(5-Phospho-D-ribosyl)-5-amino-4-imidazolecarboxylate (R07405, EC 5.4.99.18). Catalysed by 5-(carboxyamino)imidazole ribonucleotide mutase: SCV20265_6156.
8. 1-(5-Phospho-D-ribosyl)-5-amino-4-imidazolecarboxylate <=> 1-(5'-Phosphoribosyl)-5-amino-4-(N-succinocarboxamide)-imidazole. ATP + 1-(5-Phospho-D-ribosyl)-5-amino-4-imidazolecarboxylate + L-Aspartate <=> ADP + Orthophosphate + 1-(5'-Phosphoribosyl)-5-amino-4-(N-succinocarboxamide)-imidazole (R04591, EC 6.3.2.6). Catalysed by phosphoribosylaminoimidazole-succinocarboxamide synthase: SCV20265_4429.
9. 1-(5'-Phosphoribosyl)-5-amino-4-(N-succinocarboxamide)-imidazole <=> 1-(5'-Phosphoribosyl)-5-amino-4-imidazolecarboxamide. 1-(5'-Phosphoribosyl)-5-amino-4-(N-succinocarboxamide)-imidazole <=> Fumarate + 1-(5'-Phosphoribosyl)-5-amino-4-imidazolecarboxamide (R04559, EC 4.3.2.2). Catalysed by adenylosuccinate lyase: SCV20265_2624.
10. 1-(5'-Phosphoribosyl)-5-amino-4-imidazolecarboxamide => 1-(5'-Phosphoribosyl)-5-formamido-4-imidazolecarboxamide. 10-Formyltetrahydrofolate + 1-(5'-Phosphoribosyl)-5-amino-4-imidazolecarboxamide <=> Tetrahydrofolate + 1-(5'-Phosphoribosyl)-5-formamido-4-imidazolecarboxamide (R04560, EC 2.1.2.3). Catalysed by phosphoribosylaminoimidazolecarboxamide formyltransferase / IMP cyclohydrolase: SCV20265_5513.
11. 1-(5'-Phosphoribosyl)-5-formamido-4-imidazolecarboxamide <=> IMP. IMP + H2O <=> 1-(5'-Phosphoribosyl)-5-formamido-4-imidazolecarboxamide (R01127, EC 3.5.4.10). Catalysed by phosphoribosylaminoimidazolecarboxamide formyltransferase / IMP cyclohydrolase: SCV20265_5513.

[Reaction sequence 2 (genes listed for only part of it)]
1. AMP => IMP. Reaction R00181. No gene is listed for this step.
2. IMP => Inosine. IMP + H2O <=> Inosine + Orthophosphate (R01126, EC 3.1.3.5, 3.1.3.-). Catalysed by 5'/3'-nucleotidase: SCV20265_1430; GMP/IMP 5'-nucleotidase: SCV20265_5895.
3. From the substrate of step 1: AMP => Adenosine. AMP + H2O <=> Adenosine + Orthophosphate (R00183, EC 3.1.3.5). Catalysed by 5'/3'-nucleotidase: SCV20265_1430.
4. Adenosine => Inosine. Adenosine + H2O <=> Inosine + Ammonia (R01560, EC 3.5.4.4). Catalysed by purine-nucleoside/S-methyl-5'-thioadenosine phosphorylase / adenosine deaminase: SCV20265_3953, SCV20265_5171.
5. Inosine <=> Hypoxanthine. Inosine + Orthophosphate <=> Hypoxanthine + alpha-D-Ribose 1-phosphate (R01863, EC 2.4.2.1). Catalysed by purine-nucleoside/S-methyl-5'-thioadenosine phosphorylase / adenosine deaminase: SCV20265_3953, SCV20265_5171; purine/pyrimidine-nucleoside phosphorylase: SCV20265_3839.
6. Hypoxanthine => Xanthine. Hypoxanthine + NAD+ + H2O <=> Xanthine + NADH + H+ (R01768, EC 1.17.1.4). Catalysed by xanthine dehydrogenase YagR molybdenum-binding subunit: SCV20265_3458; xanthine dehydrogenase YagS FAD-binding subunit: SCV20265_3459; xanthine dehydrogenase small subunit: SCV20265_3894; xanthine dehydrogenase large subunit: SCV20265_3895; xanthine dehydrogenase YagT iron-sulfur-binding subunit: SCV20265_3460.
7. Xanthine => Urate. Xanthine + NAD+ + H2O <=> Urate + NADH + H+ (R02103, EC 1.17.1.4). Catalysed by xanthine dehydrogenase YagR molybdenum-binding subunit: SCV20265_3458; xanthine dehydrogenase YagS FAD-binding subunit: SCV20265_3459; xanthine dehydrogenase small subunit: SCV20265_3894; xanthine dehydrogenase large subunit: SCV20265_3895; xanthine dehydrogenase YagT iron-sulfur-binding subunit: SCV20265_3460.

[Reaction sequence 3]
1. IMP => Xanthosine 5'-phosphate. IMP + NAD+ + H2O <=> Xanthosine 5'-phosphate + NADH + H+ (R01130, EC 1.1.1.205). Catalysed by IMP dehydrogenase: SCV20265_1232.
2. Xanthosine 5'-phosphate => GMP. ATP + Xanthosine 5'-phosphate + Ammonia <=> AMP + Diphosphate + GMP (R01230, EC 6.3.5.2). Catalysed by GMP synthase (glutamine-hydrolysing): SCV20265_1233. Alternatively: ATP + Xanthosine 5'-phosphate + L-Glutamine + H2O <=> AMP + Diphosphate + GMP + L-Glutamate (R01231, EC 6.3.5.2). Catalysed by GMP synthase (glutamine-hydrolysing): SCV20265_1233.
3. GMP <=> GDP. ATP + GMP <=> ADP + GDP (R00332, EC 2.7.4.8). Catalysed by guanylate kinase: SCV20265_6062.
4. GDP <=> GTP. ATP + GDP <=> ADP + GTP (R00330, EC 2.7.4.6). Catalysed by nucleoside-diphosphate kinase: SCV20265_1192.

[Reaction sequence 4]
1. IMP => N6-(1,2-Dicarboxyethyl)-AMP. GTP + IMP + L-Aspartate <=> GDP + Orthophosphate + N6-(1,2-Dicarboxyethyl)-AMP (R01135, EC 6.3.4.4). Catalysed by adenylosuccinate synthase: SCV20265_5598.
2. N6-(1,2-Dicarboxyethyl)-AMP => AMP. N6-(1,2-Dicarboxyethyl)-AMP <=> Fumarate + AMP (R01083, EC 4.3.2.2). Catalysed by adenylosuccinate lyase: SCV20265_2624.
3. AMP <=> ADP. ATP + AMP <=> 2 ADP (R00127, EC 2.7.4.3). Catalysed by adenylate kinase: SCV20265_1324.
4. ADP <=> ATP. ATP + NDP <=> ADP + Nucleoside triphosphate (R00331, EC 2.7.4.6). Catalysed by nucleoside-diphosphate kinase: SCV20265_1192.

[Reaction sequence 5]
1. ADP => dADP. dADP + Thioredoxin disulfide + H2O <=> Thioredoxin + ADP (R02017, EC 1.17.4.1). Catalysed by ribonucleoside-diphosphate reductase alpha chain: SCV20265_4267, SCV20265_6231; ribonucleoside-diphosphate reductase beta chain: SCV20265_4268.
2. dADP <=> dATP. ATP + dADP <=> ADP + dATP (R01137, EC 2.7.4.6). Catalysed by nucleoside-diphosphate kinase: SCV20265_1192.
3. New starting compound: GDP => dGDP. dGDP + Thioredoxin disulfide + H2O <=> GDP + Thioredoxin (R02019, EC 1.17.4.1). Catalysed by ribonucleoside-diphosphate reductase alpha chain: SCV20265_4267, SCV20265_6231; ribonucleoside-diphosphate reductase beta chain: SCV20265_4268.
4. dGDP <=> dGTP. ATP + dGDP <=> ADP + dGTP (R01857, EC 2.7.4.6). Catalysed by nucleoside-diphosphate kinase: SCV20265_1192.
5. New starting compound: CDP => dCDP. dCDP + Thioredoxin disulfide + H2O <=> Thioredoxin + CDP (R02024, EC 1.17.4.1). Catalysed by ribonucleoside-diphosphate reductase alpha chain: SCV20265_4267, SCV20265_6231; ribonucleoside-diphosphate reductase beta chain: SCV20265_4268.
6. dCDP => dCTP. ATP + dCDP <=> ADP + dCTP (R02326, EC 2.7.4.6). Catalysed by nucleoside-diphosphate kinase: SCV20265_1192.
7. New starting compound: UDP => dUDP. dUDP + Thioredoxin disulfide + H2O <=> Thioredoxin + UDP (R02018, EC 1.17.4.1). Catalysed by ribonucleoside-diphosphate reductase alpha chain: SCV20265_4267, SCV20265_6231; ribonucleoside-diphosphate reductase beta chain: SCV20265_4268.
8. dUDP => dUTP. ATP + dUDP <=> ADP + dUTP (R02331, EC 2.7.4.6). Catalysed by nucleoside-diphosphate kinase: SCV20265_1192.

[Reaction sequence 6]
1. GMP => Guanosine. GMP + H2O <=> Guanosine + Orthophosphate (R01227, EC 3.1.3.5, 3.1.3.-). Catalysed by 5'/3'-nucleotidase: SCV20265_1430; GMP/IMP 5'-nucleotidase: SCV20265_5895.
2. Guanosine <=> Guanine. Guanosine + Orthophosphate <=> Guanine + alpha-D-Ribose 1-phosphate (R02147, EC 2.4.2.1). Catalysed by purine-nucleoside/S-methyl-5'-thioadenosine phosphorylase / adenosine deaminase: SCV20265_3953, SCV20265_5171; purine/pyrimidine-nucleoside phosphorylase: SCV20265_3839.
3. Guanine => Xanthine. Guanine + H2O <=> Xanthine + Ammonia (R01676, EC 3.5.4.3). Catalysed by guanine deaminase: SCV20265_0137, SCV20265_2811, SCV20265_3897.
4. Xanthine => Urate. Reaction R02103 (SCV20265_3458, SCV20265_3459, SCV20265_3894, SCV20265_3895, SCV20265_3460), as in step 7 of reaction sequence 2.

[Reaction sequence 7 (genes listed for only part of it)]
1. Xanthine => Urate. Reaction R02103 (SCV20265_3458, SCV20265_3459, SCV20265_3894, SCV20265_3895, SCV20265_3460), as in step 7 of reaction sequence 2.
2. Urate => 5-Hydroxyisourate. Reaction R02106 or R09514. No gene is listed for this step.
3. 5-Hydroxyisourate => 5-Hydroxy-2-oxo-4-ureido-2,5-dihydro-1H-imidazole-5-carboxylate. 5-Hydroxyisourate + H2O <=> 5-Hydroxy-2-oxo-4-ureido-2,5-dihydro-1H-imidazole-5-carboxylate (R06601, EC 3.5.2.17). Catalysed by 5-hydroxyisourate hydrolase: SCV20265_3901.
4. 5-Hydroxy-2-oxo-4-ureido-2,5-dihydro-1H-imidazole-5-carboxylate => (S)-Allantoin. 5-Hydroxy-2-oxo-4-ureido-2,5-dihydro-1H-imidazole-5-carboxylate <=> (S)-Allantoin + CO2 (R06604, EC 4.1.1.97). Catalysed by 2-oxo-4-hydroxy-4-carboxy-5-ureidoimidazoline decarboxylase: SCV20265_3903.
5. (S)-Allantoin <=> Allantoate. (S)-Allantoin + H2O <=> Allantoate (R02425, EC 3.5.2.5). Catalysed by allantoinase: SCV20265_3902.
6. Allantoate <=> Urea. Allantoate + H2O <=> (S)-Ureidoglycolate + Urea (R02422, EC 3.5.3.4). Catalysed by allantoicase: SCV20265_3904.

[Further reactions]
D-Ribose 5-phosphate => 5-Phospho-alpha-D-ribose 1-diphosphate. ATP + D-Ribose 5-phosphate <=> AMP + 5-Phospho-alpha-D-ribose 1-diphosphate (R01049, EC 2.7.6.1). Catalysed by ribose-phosphate pyrophosphokinase: SCV20265_5308.
1-(5'-Phosphoribosyl)-5-amino-4-imidazolecarboxamide <=> 5-Amino-4-imidazolecarboxyamide. 1-(5'-Phosphoribosyl)-5-amino-4-imidazolecarboxamide + Diphosphate <=> 5-Amino-4-imidazolecarboxyamide + 5-Phospho-alpha-D-ribose 1-diphosphate (R04378, EC 2.4.2.7). Catalysed by adenine phosphoribosyltransferase: SCV20265_3874.
AMP => Adenine. AMP + H2O <=> Adenine + D-Ribose 5-phosphate (R00182, EC 3.2.2.4). Catalysed by AMP nucleosidase: SCV20265_1006; pyrimidine/purine-5'-nucleotide nucleosidase: SCV20265_0852.
Adenine => Hypoxanthine. Adenine + H2O <=> Hypoxanthine + Ammonia (R01244, EC 3.5.4.2). Catalysed by adenine deaminase: SCV20265_0152.
Hypoxanthine => IMP. IMP + Diphosphate <=> Hypoxanthine + 5-Phospho-alpha-D-ribose 1-diphosphate (R01132, EC 2.4.2.8). Catalysed by hypoxanthine phosphoribosyltransferase: SCV20265_5283.
dAMP <=> dADP. ATP + dAMP <=> ADP + dADP (R01547, EC 2.7.4.3). Catalysed by adenylate kinase: SCV20265_1324.
dAMP <=> Deoxyadenosine. dAMP + H2O <=> Deoxyadenosine + Orthophosphate (R02088, EC 3.1.3.5). Catalysed by 5'/3'-nucleotidase: SCV20265_1430.
AMP <=> Adenine. AMP + Diphosphate <=> Adenine + 5-Phospho-alpha-D-ribose 1-diphosphate (R00190, EC 2.4.2.7). Catalysed by adenine phosphoribosyltransferase: SCV20265_3874.
Adenosine <=> Adenine. Adenosine + Orthophosphate <=> Adenine + alpha-D-Ribose 1-phosphate (R01561, EC 2.4.2.1). Catalysed by purine-nucleoside/S-methyl-5'-thioadenosine phosphorylase / adenosine deaminase: SCV20265_3953, SCV20265_5171; purine/pyrimidine-nucleoside phosphorylase: SCV20265_3839.
Xanthine => Xanthosine 5'-phosphate. Xanthosine 5'-phosphate + Diphosphate <=> Xanthine + 5-Phospho-alpha-D-ribose 1-diphosphate (R02142, EC 2.4.2.22, 2.4.2.8). Catalysed by hypoxanthine phosphoribosyltransferase: SCV20265_5283; xanthine phosphoribosyltransferase: SCV20265_6023.
Xanthosine 5'-phosphate => Xanthosine. Xanthosine 5'-phosphate + H2O <=> Xanthosine + Orthophosphate (R02719, EC 3.1.3.5). Catalysed by 5'/3'-nucleotidase: SCV20265_1430.
Xanthosine <=> Xanthine. Xanthosine + Orthophosphate <=> Xanthine + alpha-D-Ribose 1-phosphate (R02297, EC 2.4.2.1). Catalysed by purine/pyrimidine-nucleoside phosphorylase: SCV20265_3839.
(S)-Ureidoglycine => (S)-Ureidoglycolate. (S)-Ureidoglycine + H2O <=> (S)-Ureidoglycolate + Ammonia (R05554, EC 3.5.3.26). Catalysed by (S)-ureidoglycine aminohydrolase: SCV20265_4284.
(S)-Ureidoglycolate <=> Urea + Glyoxylate. (S)-Ureidoglycolate <=> Glyoxylate + Urea (R00776, EC 4.3.2.3). Catalysed by ureidoglycolate lyase: SCV20265_3905.
Urea => HCO3- + Ammonia. Urea + 2 H2O <=> HCO3- + 2 Ammonia (R13420, EC 3.5.1.5). Catalysed by urease subunit alpha: SCV20265_5528; urease subunit beta: SCV20265_5527; urease subunit gamma: SCV20265_5525.
Carbamoyl phosphate => HCO3- + Ammonia. ATP + Ammonia + HCO3- <=> ADP + Carbamoyl phosphate + H2O (R00150, EC 2.7.2.2). Catalysed by carbamate kinase: SCV20265_5891.
P1,P4-Bis(5'-adenosyl)tetraphosphate => ADP. P1,P4-Bis(5'-adenosyl)tetraphosphate + H2O <=> 2 ADP (R00125, EC 3.6.1.41). Catalysed by bis(5'-nucleosyl)-tetraphosphatase (symmetrical): SCV20265_0621.
ATP => AMP. ATP + H2O <=> AMP + Diphosphate (R00087, EC 3.6.1.9). Catalysed by nucleoside triphosphate diphosphatase: SCV20265_4588.
ATP => 3',5'-Cyclic AMP. ATP <=> 3',5'-Cyclic AMP + Diphosphate (R00089, EC 4.6.1.1). Catalysed by adenylate cyclase: SCV20265_1839; adenylate cyclase, class 1: SCV20265_5996.
3',5'-Cyclic AMP => AMP. 3',5'-Cyclic AMP + H2O <=> AMP (R00191, EC 3.1.4.53). Catalysed by 3',5'-cyclic-AMP phosphodiesterase: SCV20265_5630.
ATP => dATP. ATP + Formate <=> dATP + CO2 + H2O (R11634, EC 1.1.98.6). Catalysed by ribonucleoside-triphosphate reductase (formate): SCV20265_3472.
Guanine => GMP. GMP + Diphosphate <=> Guanine + 5-Phospho-alpha-D-ribose 1-diphosphate (R01229, EC 2.4.2.22, 2.4.2.8). Catalysed by hypoxanthine phosphoribosyltransferase: SCV20265_5283; xanthine phosphoribosyltransferase: SCV20265_6023.
dGTP => dGMP. dGTP + H2O <=> dGMP + Diphosphate (R01855, EC 3.6.1.-). Catalysed by XTP/dITP diphosphohydrolase: SCV20265_0403.
dGMP <=> Deoxyguanosine. dGMP + H2O <=> Deoxyguanosine + Orthophosphate (R01968, EC 3.1.3.5). Catalysed by 5'/3'-nucleotidase: SCV20265_1430.
dGMP <=> dGDP. ATP + dGMP <=> ADP + dGDP (R02090, EC 2.7.4.8). Catalysed by guanylate kinase: SCV20265_6062.
N6-Succino-2-amino-2'-deoxyadenylate => dZMP. N6-Succino-2-amino-2'-deoxyadenylate <=> dZMP + Fumarate (R12851, EC 4.3.2.2). Catalysed by adenylosuccinate lyase: SCV20265_2624.
dZMP => dZDP. dZMP + ATP <=> dZDP + ADP (R12852, EC 2.7.4.8). Catalysed by guanylate kinase: SCV20265_6062.
dZDP => dZTP. dZDP + ATP <=> dZTP + ADP (R12853, EC 2.7.4.6). Catalysed by nucleoside-diphosphate kinase: SCV20265_1192.
dGTP => Deoxyguanosine. dGTP + H2O <=> Deoxyguanosine + Triphosphate (R01856, EC 3.1.5.1). Catalysed by dGTPase: SCV20265_2002, SCV20265_4300.
GTP => GMP. GTP + H2O <=> GMP + Diphosphate (R00426, EC 3.6.1.9). Catalysed by nucleoside triphosphate diphosphatase: SCV20265_4588.
GTP => Guanosine 3'-diphosphate 5'-triphosphate. ATP + GTP <=> AMP + Guanosine 3'-diphosphate 5'-triphosphate (R00429, EC 2.7.6.5). Catalysed by GTP pyrophosphokinase: SCV20265_4589; GTP diphosphokinase / guanosine-3',5'-bis(diphosphate) 3'-diphosphatase: SCV20265_6064.
Guanosine 3'-diphosphate 5'-triphosphate <=> Guanosine 3',5'-bis(diphosphate). Guanosine 3'-diphosphate 5'-triphosphate + H2O <=> Guanosine 3',5'-bis(diphosphate) + Orthophosphate (R03409, EC 3.6.1.11, 3.6.1.40). Catalysed by exopolyphosphatase / guanosine-5'-triphosphate,3'-diphosphate pyrophosphatase: SCV20265_5964.
Guanosine 3',5'-bis(diphosphate) <=> GDP. Guanosine 3',5'-bis(diphosphate) + H2O <=> GDP + Diphosphate (R00336, EC 3.1.7.2). Catalysed by GTP diphosphokinase / guanosine-3',5'-bis(diphosphate) 3'-diphosphatase: SCV20265_6064.
GTP => 3',5'-Cyclic GMP. GTP <=> 3',5'-Cyclic GMP + Diphosphate (R00434, EC 4.6.1.1). Catalysed by adenylate cyclase: SCV20265_1839; adenylate cyclase, class 1: SCV20265_5996.
GTP => dGTP. GTP + Formate <=> dGTP + CO2 + H2O (R11633, EC 1.1.98.6). Catalysed by ribonucleoside-triphosphate reductase (formate): SCV20265_3472.
IDP <=> ITP. ATP + IDP <=> ADP + ITP (R00722, EC 2.7.4.6). Catalysed by nucleoside-diphosphate kinase: SCV20265_1192.
ITP => IMP. ITP + H2O <=> IMP + Diphosphate (R00720, EC 3.6.1.66). Catalysed by XTP/dITP diphosphohydrolase: SCV20265_0403; nucleoside triphosphate diphosphatase: SCV20265_4588.
ADP-ribose => D-Ribose 5-phosphate. ADP-ribose + H2O <=> AMP + D-Ribose 5-phosphate (R01054, EC 3.6.1.13, 3.6.1.-). Catalysed by ADP-ribose diphosphatase: SCV20265_5632; ADP compounds hydrolase: SCV20265_5894.
alpha-D-Ribose 1-phosphate <=> D-Ribose 5-phosphate (R01057, EC 5.4.2.2). Catalysed by phosphomannomutase / phosphoglucomutase: SCV20265_6048.
XTP => Xanthosine 5'-phosphate. XTP + H2O <=> Xanthosine 5'-phosphate + Diphosphate (R02720, EC 3.6.1.66). Catalysed by XTP/dITP diphosphohydrolase: SCV20265_0403.
dIDP <=> dITP. ATP + dIDP <=> ADP + dITP (R03530, EC 2.7.4.6). Catalysed by nucleoside-diphosphate kinase: SCV20265_1192.
dITP => 2'-Deoxyinosine 5'-phosphate. dITP + H2O <=> 2'-Deoxyinosine 5'-phosphate + Diphosphate (R03531, EC 3.6.1.66). Catalysed by XTP/dITP diphosphohydrolase: SCV20265_0403.
3'-AMP => Adenosine. 3'-AMP + H2O <=> Adenosine + Orthophosphate (R01562, EC 3.1.3.6). Catalysed by 5'/3'-nucleotidase: SCV20265_1430.
Guanosine 3'-phosphate => Guanosine. Guanosine 3'-phosphate + H2O <=> Guanosine + Orthophosphate (R02148, EC 3.1.3.6). Catalysed by 5'/3'-nucleotidase: SCV20265_1430.
Sulfate => Adenylyl sulfate. ATP + Sulfate <=> Diphosphate + Adenylyl sulfate (R00529, EC 2.7.7.4). Catalysed by bifunctional enzyme CysN/CysC: SCV20265_5068; sulfate adenylyltransferase subunit 2: SCV20265_5069.
Adenylyl sulfate => 3'-Phosphoadenylyl sulfate. ATP + Adenylyl sulfate <=> ADP + 3'-Phosphoadenylyl sulfate (R00509, EC 2.7.1.25). Catalysed by bifunctional enzyme CysN/CysC: SCV20265_5068.

[Compounds on the reference map, across all species]
ATP; ADP; CO2; Ammonia; AMP; GDP; Glycine; DNA; GTP; RNA; Glyoxylate; 3'-Phosphoadenylyl sulfate; Adenosine 3',5'-bisphosphate; Sulfate; L-Glutamine; ITP; Urea; IDP; D-Ribose 5-phosphate; 5-Phospho-alpha-D-ribose 1-diphosphate; IMP; dATP; GMP; Adenine; Carbamoyl phosphate; dADP; Oxalate; Adenosine; Adenylyl sulfate; Guanine; Hypoxanthine; dGTP; HCO3-; Inosine; ADP-ribose; Deoxyguanosine; dAMP; dGDP; dGMP; Urate; Xanthine; Guanosine; Allantoate; Deoxyadenosine; 3',5'-Cyclic AMP; (S)-Ureidoglycolate; alpha-D-Ribose 1-phosphate; Xanthosine 5'-phosphate; XTP; Oxalureate; 3',5'-Cyclic GMP; Guanosine 3',5'-bis(diphosphate); P1,P4-Bis(5'-adenosyl)tetraphosphate; P1,P4-Bis(5'-guanosyl) tetraphosphate; dIDP; dITP; 3'-AMP; Oxamate; Xanthosine; (S)-Ureidoglycine; (R)(-)-Allantoin; (S)-Allantoin; 2',3'-Cyclic AMP; N-Formiminoglycine; 5-Phosphoribosylamine; Aminoimidazole ribotide; Adenosine tetraphosphate; Inosine 5'-tetraphosphate; N6-(1,2-Dicarboxyethyl)-AMP; 5'-Phosphoribosylglycinamide; 5-Amino-4-imidazolecarboxyamide; 5'-Phosphoribosyl-N-formylglycinamide; P1,P4-Bis(5'-xanthosyl) tetraphosphate; Guanosine 3'-diphosphate 5'-triphosphate; 2-(Formamido)-N1-(5'-phosphoribosyl)acetamidine; 1-(5'-Phosphoribosyl)-5-amino-4-imidazolecarboxamide; 1-(5'-Phosphoribosyl)-5-formamido-4-imidazolecarboxamide; 1-(5-Phospho-D-ribosyl)-5-amino-4-imidazolecarboxylate; 1-(5'-Phosphoribosyl)-5-amino-4-(N-succinocarboxamide)-imidazole; 5-Aminoimidazole; Deoxyinosine; Urate-3-ribonucleoside; 5-Ureido-4-imidazole carboxylate; 5-Amino-4-imidazole carboxylate; Acetyl adenylate; Guanosine 3'-phosphate; 2',3'-Cyclic GMP; Imidazolone; 2'-Deoxyinosine 5'-phosphate; P1,P3-Bis(5'-adenosyl) triphosphate; 5'-Benzoylphosphoadenosine; 5'-Butyrylphosphoinosine; 5-Hydroxyisourate; 5-Hydroxy-2-oxo-4-ureido-2,5-dihydro-1H-imidazole-5-carboxylate; 5-Carboxyamino-1-(5-phospho-D-ribosyl)imidazole; N6-Succino-2-amino-2'-deoxyadenylate; dZMP; dZDP; dZTP; 8-Hydroxyadenine; 2,8-Dihydroxyadenine

Name of this pathway: Purine metabolism - Pseudomonas aeruginosa SCV20265
KEGG pathway paes00230
Class: Metabolism > Nucleotide metabolism

[Modules complete in this genome]
De novo purine biosynthesis, PRPP + glutamine => IMP (M00048)
Adenine ribonucleotide biosynthesis, IMP => ADP,ATP (M00049)
Guanine ribonucleotide biosynthesis, IMP => GDP,GTP (M00050)
Deoxyribonucleotide biosynthesis, ADP/GDP/CDP/UDP => dATP/dGTP/dCTP/dUTP (M00053)
PRPP biosynthesis, ribose-5P => PRPP (M00005)
Guanine ribonucleotide degradation, GMP => Urate (M00959)
Adenine ribonucleotide degradation, AMP => Urate (M00958)

[Related pathways]
Pentose phosphate pathway; Arginine biosynthesis; Alanine, aspartate and glutamate metabolism; Glycine, serine and threonine metabolism; Histidine metabolism; Glyoxylate and dicarboxylate metabolism; Thiamine metabolism; Riboflavin metabolism; Folate biosynthesis
